Vesicle trafficking > endocytic trafficking > Retromer-mediated protein recycling > Retromer complex
Phyllostachys edulis, MapMan bin assignment (PLAZA 5.0)

Identifier: 22.4.2.1
Parent bin: Vesicle trafficking > endocytic trafficking > Retromer-mediated protein recycling
Child terms with annotated genes: Vesicle trafficking > endocytic trafficking > Retromer-mediated protein recycling > Retromer complex > component VPS35 (3); Vesicle trafficking > endocytic trafficking > Retromer-mediated protein recycling > Retromer complex > component VPS29 (2); Vesicle trafficking > endocytic trafficking > Retromer-mediated protein recycling > Retromer complex > component VPS26 (3)

Vesicle trafficking > endocytic trafficking > Retromer-mediated protein recycling > Retromer complex > component VPS35 (3):
- PH02Gene15755
- PH02Gene21960
- PH02Gene27660

Vesicle trafficking > endocytic trafficking > Retromer-mediated protein recycling > Retromer complex > component VPS29 (2):
PH02Gene38745, PH02Gene47842

Vesicle trafficking > endocytic trafficking > Retromer-mediated protein recycling > Retromer complex > component VPS26 (3):
- PH02Gene26633
- PH02Gene11093
- PH02Gene31483
